Organism: Selaginella moellendorffii. PlantSEED functional roles with their genes and reactions; genes were assigned by protein similarity to curated Arabidopsis enzymes.

3-hydroxyacyl-[acyl-carrier-protein] dehydratase, FabZ form (EC 4.2.1.59)
  genes: 68476
  R-3-hydroxy-cis-vaccenoyl-ACPs <=> H2O + a cis-vaccen-2-enoyl-[acp]
  (R)-3-Hydroxydecanoyl-[acyl-carrier protein] <=> H2O + Trans-D2-decenoyl-ACPs
  R-3-Hydroxypalmitoyl-ACPs <=> H2O + H+ + (2E)-Hexadecenoyl-[acp]
  D-3-Hydroxydodecanoyl-[acp] <=> H2O + (2E)-Dodecenoyl-[acp]
  3-Hydroxy-octanoyl-ACPs <=> H2O + (2E)-Octenoyl-[acp]
  D-3-Hydroxyhexanoyl-[acp] <=> H2O + (2E)-Hexenoyl-[acp]
  Beta-3-hydroxybutyryl-ACPs <=> H2O + Crotonyl-ACPs
  HMA <=> H2O + (2E)-Tetradecenoyl-[acp]
  R-3-hydroxystearoyl-ACPs <=> H2O + (2E)-Octadecenoyl-[acp]
3-oxoacyl-[acyl-carrier protein] reductase (EC 1.1.1.100)
  genes: 228168
  NADP + (R)-3-Hydroxydecanoyl-[acyl-carrier protein] <=> NADPH + H+ + 3-oxodecanoyl-acp
  NADP + R-3-hydroxy-cis-vaccenoyl-ACPs <=> NADPH + H+ + 3-oxo-cis-vaccenoyl-ACPs
  NADPH + H+ + Acetoacetyl-ACP <=> NADP + Beta-3-hydroxybutyryl-ACPs
  NADP + D-3-Hydroxydodecanoyl-[acp] <=> NADPH + 3-oxododecanoyl-acp
  NADP + R-3-hydroxystearoyl-ACPs <=> NADPH + H+ + 3-Oxostearoyl-[acp]
  NADP + D-3-Hydroxyhexanoyl-[acp] <=> NADPH + 3-Oxohexanoyl-[acp]
  NADP + 3-Hydroxy-octanoyl-ACPs <=> NADPH + H+ + 3-oxooctanoyl-acp
  NADP + HMA <=> NADPH + 3-oxotetradecanoyl-acp
  NADP + R-3-Hydroxypalmitoyl-ACPs <=> NADPH + H+ + 3-oxohexadecanoyl-acp
Oleoyl-[acyl carrier protein] thioesterase (EC 3.1.2.14)
  genes: 13356, 444039, 88332, 406992, 103466, 15558, 24354
  H2O + H+ + Oleoyl-ACPs <=> Oleate + ACP
  H2O + Cis-vaccenoyl-ACPs <=> H+ + ACP + (Z)-11-octadecenoic acid
3-oxoacyl-[acyl-carrier-protein] synthase, KASII (EC 2.3.1.179)
  genes: 230708, 149056
  2 H+ + Malonyl-CoA + Palmitoyl-ACP <=> CoA + CO2 + 3-Oxostearoyl-[acp]

PlantSEED subsystem: Unsaturated Fatty Acid biosynthesis.
Class: Fatty acids
MetaCyc pathways covered: palmitoleate biosynthesis II (plants and bacteria); cis-vaccenate biosynthesis